Organism: Thermodesulfobium narugense DSM 14796. Proteins placed by automatic annotation (unreviewed entries).

Sub-pathway: sirohydrochlorin from precorrin-2
Step 1 of 1: precorrin-2 dehydrogenase (EC 1.3.1.76). Genes: Thena_0974 (M1E7D6)
  precorrin-2 + NAD(+) = sirohydrochlorin + NADH + 2 H(+) [RHEA:15613]

Pathway: siroheme biosynthesis (porphyrin-containing compound metabolism) in Thermodesulfobium narugense DSM 14796.
